C5-Branched dibasic acid metabolism - Devosia oryziradicis
KEGG pathway doy00660
Organism: Devosia oryziradicis (Prokaryotes > Bacteria > Alphaproteobacteria > Devosia)
Derived from the reference map by orthology, which does not show that the pathway is active here.
Class: Metabolism > Carbohydrate metabolism

## Isoleucine biosynthesis, pyruvate => 2-oxobutanoate (module M00535, partly present)
Step 1: Pyruvate => (R)-2-Methylmalate. Reaction R07399. No gene is listed for this step.
Step 2: (R)-2-Methylmalate <=> 2-Methylmaleate. (R)-2-Methylmalate <=> 2-Methylmaleate + H2O (R03896, EC 4.2.1.35). Catalysed by 3-isopropylmalate/(R)-2-methylmalate dehydratase large subunit: leuC (JI749_02985); 3-isopropylmalate/(R)-2-methylmalate dehydratase small subunit: leuD (JI749_03360).
Step 3: 2-Methylmaleate <=> D-erythro-3-Methylmalate. 2-Methylmaleate + H2O <=> D-erythro-3-Methylmalate (R03898, EC 4.2.1.35). Catalysed by 3-isopropylmalate/(R)-2-methylmalate dehydratase large subunit: leuC; 3-isopropylmalate/(R)-2-methylmalate dehydratase small subunit: leuD.
Step 4: D-erythro-3-Methylmalate <=> 2-Oxobutanoate. 2-Oxobutanoate + CO2 + NADH + H+ <=> D-erythro-3-Methylmalate + NAD+ (R00994, EC 1.1.1.85). Catalysed by 3-isopropylmalate dehydrogenase: leuB (JI749_03320).

## Further reactions
Pyruvate => (S)-2-Acetolactate. (S)-2-Acetolactate + CO2 <=> 2 Pyruvate (R00226, EC 2.2.1.6). Catalysed by acetolactate synthase I/II/III large subunit: JI749_09145; acetolactate synthase I/III small subunit: ilvN (JI749_09150).
Itaconate <=> Itaconyl-CoA. ATP + Itaconate + CoA <=> ADP + Orthophosphate + Itaconyl-CoA (R02404, EC 6.2.1.5). Catalysed by succinyl-CoA synthetase alpha subunit: sucD (JI749_06845); succinyl-CoA synthetase beta subunit: sucC (JI749_06835).
